AGORA2 Eggerthella lenta 1160AFAA: Starch and sucrose metabolism
Organism: Eggerthella lenta 1160AFAA
3 reactions and 4 genes.

- 2 Sucrose ⇌ 1F-beta-D-Fructosylsucrose + D-glucose in the cytosol. Sucrose:sucrose 1F-beta-D-fructosyltransferase, encoded by Eggerthella_lenta_1160AFAABroad.CDS.3479_CDS or Eggerthella_lenta_1160AFAABroad.CDS.3479.
- D-Glucose 6-phosphate + UDPglucose → H+ + alpha,alpha-Trehalose 6-phosphate + UDP in the cytosol. alpha,alpha-trehalose-phosphate synthase (UDP-forming) (EC 2.4.1.15), encoded by Eggerthella_lenta_1160AFAABroad.CDS.1175 or Eggerthella_lenta_1160AFAABroad.CDS.1175_CDS.
- H2O + alpha,alpha-Trehalose 6-phosphate → phosphate + Trehalose in the cytosol. trehalose-phosphatase (EC 3.1.3.12), encoded by Eggerthella_lenta_1160AFAABroad.CDS.1175_CDS or Eggerthella_lenta_1160AFAABroad.CDS.1175.

Genes: Eggerthella_lenta_1160AFAABroad.CDS.3479_CDS, Eggerthella_lenta_1160AFAABroad.CDS.3479, Eggerthella_lenta_1160AFAABroad.CDS.1175_CDS, Eggerthella_lenta_1160AFAABroad.CDS.1175